NAD(+) biosynthesis in Pseudoalteromonas piratica

Class: Cofactor biosynthesis. Proteins placed by automatic annotation (unreviewed entries).

Sub-pathway: iminoaspartate from L-aspartate (oxidase route)
Step 1 of 1: L-aspartate oxidase (EC 1.4.3.16). Genes: OM33_06865 (A0A0A7EE17)
  L-aspartate + O2 = iminosuccinate + H2O2 [RHEA:25876]

Sub-pathway: quinolinate from iminoaspartate
Step 1 of 1: quinolinate synthase (EC 2.5.1.72). Genes: nadA (OM33_08955, A0A0A7EGS6)
  iminosuccinate + dihydroxyacetone phosphate = quinolinate + phosphate + 2 H2O + H(+) [RHEA:25888]

Sub-pathway: nicotinate D-ribonucleotide from quinolinate
Step 1 of 1: nicotinate-nucleotide diphosphorylase (carboxylating) (EC 2.4.2.19). Genes: OM33_13880 (A0A0A7EJE0)
  nicotinate beta-D-ribonucleotide + CO2 + diphosphate = quinolinate + 5-phospho-alpha-D-ribose 1-diphosphate + 2 H(+) [RHEA:12733]

Sub-pathway: deamido-NAD(+) from nicotinate D-ribonucleotide
Step 1 of 1: nicotinate-nucleotide adenylyltransferase (EC 2.7.7.18). Genes: nadD (OM33_09070, A0A0A7EH30)
  nicotinate beta-D-ribonucleotide + ATP + H(+) = deamido-NAD(+) + diphosphate [RHEA:22860]

Sub-pathway: NAD(+) from deamido-NAD(+) (ammonia route)
Step 1 of 1: NAD(+) synthase (EC 6.3.1.5). Genes: nadE (OM33_03105, A0A0A7EDV6)
  deamido-NAD(+) + NH4(+) + ATP = AMP + diphosphate + NAD(+) + H(+) [RHEA:21188]
